Organism: Paenibacillus pini JCM 16418. Proteins placed by automatic annotation (unreviewed entries).

Sub-pathway: dUMP from dCTP (dUTP route)
Step 2 of 2: dUTP diphosphatase (EC 3.6.1.23). Genes: dut (JCM16418_3899, W7YFN9)
  dUTP + H2O = dUMP + diphosphate + H(+) [RHEA:10248]

Pathway: dUMP biosynthesis (pyrimidine metabolism) in Paenibacillus pini JCM 16418.
